EMBL GEMs Sanguibacter suarezii NBRC 16159: Purine and Pyrimidine Biosynthesis
Organism: Sanguibacter suarezii NBRC 16159
22 reactions and 24 genes.
The model file names no subsystems; reactions are grouped by the subsystem or pathway that their identifiers have in BiGG, VMH, KEGG or MetaCyc, so a group may be only a fragment of its pathway.

- L-Aspartate + GTP + IMP → N6-(1,2-Dicarboxyethyl)-AMP + GDP + 2 H+ + Phosphate in the cytosol. Adenylosuccinate synthase (EC 6.3.4.4), encoded by WP_066460381.1.
- N6-(1,2-Dicarboxyethyl)-AMP ⇌ AMP + Fumarate in the cytosol. Adenylsuccinate lyase (EC 4.3.2.2), encoded by WP_066460566.1.
- (S)-2-[5-Amino-1-(5-phospho-D-ribosyl)imidazole-4-carboxamido]succinate ⇌ 5-Amino-1-(5-Phospho-D-ribosyl)imidazole-4-carboxamide + Fumarate in the cytosol. Adenylosuccinate lyase (EC 4.3.2.2), encoded by WP_066460566.1.
- 10-Formyltetrahydrofolate + 5-Amino-1-(5-Phospho-D-ribosyl)imidazole-4-carboxamide ⇌ 5-Formamido-1-(5-phospho-D-ribosyl)imidazole-4-carboxamide + 5,6,7,8-Tetrahydrofolate in the cytosol. Phosphoribosylaminoimidazolecarboxamide formyltransferase (EC 2.1.2.3), encoded by WP_083942178.1.
- H2O + IMP ⇌ 5-Formamido-1-(5-phospho-D-ribosyl)imidazole-4-carboxamide in the cytosol. IMP cyclohydrolase (EC 3.5.4.10), encoded by WP_083942178.1.
- 10-Formyltetrahydrofolate + N1-(5-Phospho-D-ribosyl)glycinamide ⇌ N2-Formyl-N1-(5-phospho-D-ribosyl)glycinamide + H+ + 5,6,7,8-Tetrahydrofolate in the cytosol. Phosphoribosylglycinamide formyltransferase (EC 2.1.2.2), encoded by WP_083942179.1.
- ATP + N2-Formyl-N1-(5-phospho-D-ribosyl)glycinamide + L-Glutamine + H2O → ADP + 2-(Formamido)-N1-(5-phospho-D-ribosyl)acetamidine + L-Glutamate + H+ + Phosphate in the cytosol. Phosphoribosylformylglycinamidine synthase (EC 6.3.5.3), encoded by WP_066460322.1 and WP_066460375.1.
- ATP + 2-(Formamido)-N1-(5-phospho-D-ribosyl)acetamidine → ADP + 5-amino-1-(5-phospho-D-ribosyl)imidazole + 2 H+ + Phosphate in the cytosol. Phosphoribosylaminoimidazole synthase (EC 6.3.3.1), encoded by WP_066460229.1.
- L-Aspartate + Carbamoyl phosphate → N-Carbamoyl-L-aspartate + H+ + Phosphate in the cytosol. Aspartate carbamoyltransferase (EC 2.1.3.2), encoded by WP_066462594.1.
- (S)-Dihydroorotate + H2O ⇌ N-Carbamoyl-L-aspartate + H+ in the cytosol. Dihydroorotase (EC 3.5.2.3), encoded by WP_066462595.1.
- ATP + L-Glutamine + H2O + UTP → ADP + CTP + L-Glutamate + 2 H+ + Phosphate in the cytosol. CTP synthase (glutamine) (EC 6.3.4.2), encoded by WP_066463325.1.
- (S)-Dihydroorotate + Ubiquinone-8 → Orotate + Ubiquinol-8 in the cytosol. Dihydoorotic acid dehydrogenase (quinone8), encoded by WP_066462087.1.
- Orotidine 5'-phosphate + Diphosphate ⇌ Orotate + 5-Phospho-alpha-D-ribose 1-diphosphate in the cytosol. Orotate phosphoribosyltransferase (EC 2.4.2.10), encoded by WP_066460403.1.
- L-Glutamine + H2O + 5-Phospho-alpha-D-ribose 1-diphosphate → L-Glutamate + Diphosphate + 5-Phospho-beta-D-ribosylamine in the cytosol. Glutamine phosphoribosyldiphosphate amidotransferase (EC 2.4.2.14), encoded by WP_066460231.1 or WP_066463398.1.
- ATP + Glycine + 5-Phospho-beta-D-ribosylamine ⇌ ADP + N1-(5-Phospho-D-ribosyl)glycinamide + H+ + Phosphate in the cytosol. Phosphoribosylglycinamide synthase (EC 6.3.4.13), encoded by WP_066460379.1.
- ATP + Formate + N1-(5-Phospho-D-ribosyl)glycinamide → ADP + N2-Formyl-N1-(5-phospho-D-ribosyl)glycinamide + H+ + Phosphate in the cytosol. GAR transformylase-T (EC 2.1.2.-), encoded by WP_066460392.1.
- (S)-Dihydroorotate + Menaquinone 8 → Menaquinol 8 + Orotate in the cytosol. Dihydroorotic acid (menaquinone-8), encoded by WP_066462087.1.
- H2O + IMP + Nicotinamide adenine dinucleotide → H+ + Nicotinamide adenine dinucleotide - reduced + Xanthosine 5'-phosphate in the cytosol. IMP dehydrogenase (EC 1.1.1.205), encoded by WP_066464545.1 or WP_066464980.1 or (WP_066462229.1 and WP_066464545.1 and WP_066464549.1).
- ATP + Ammonium + Xanthosine 5'-phosphate → AMP + GMP + 2 H+ + Diphosphate in the cytosol. GMP synthase (EC 6.3.5.2), encoded by WP_066462223.1.
- ATP + L-Glutamine + H2O + Xanthosine 5'-phosphate → AMP + L-Glutamate + GMP + 2 H+ + Diphosphate in the cytosol. GMP synthase (EC 6.3.5.2), encoded by WP_066462223.1 or WP_066464517.1.
- H+ + Orotidine 5'-phosphate → CO2 + UMP in the cytosol. Orotidine-5'-phosphate decarboxylase (EC 4.1.1.23), encoded by WP_066462602.1.
- 5-amino-1-(5-phospho-D-ribosyl)imidazole-4-carboxylate + L-Aspartate + ATP → (S)-2-[5-Amino-1-(5-phospho-D-ribosyl)imidazole-4-carboxamido]succinate + ADP + H+ + Phosphate in the cytosol. Phosphoribosylaminoimidazolesuccinocarboxamide synthase (EC 6.3.2.6), encoded by WP_066460378.1.